Organism: Coccomyxa subellipsoidea C-169
Source: CsubellipsoideaCyc 1.0 (computationally predicted pathway/genome database)

Steps:
1. ATP + acetyl-CoA + hydrogencarbonate => H+ + malonyl-CoA + phosphate + ADP (EC 6.4.1.2)
   enzyme: acetyl-CoA carboxylase, encoded by 66905, 27575, 65159, 26470, 9998, 64553; evidence: computational
2. a soluble [acyl-carrier protein] + malonyl-CoA => coenzyme A + a malonyl-[acp] (EC 2.3.1.86, 2.3.1.85, 2.3.1.39)
   enzyme: malonyl-CoA-ACP transacylase, encoded by 16677, 58178, 58181, 49000, 44339, 47508, 58179, 42572, 27235; evidence: computational
3. an acetyl-[acp] + a malonyl-[acp] + H+ => a soluble [acyl-carrier protein] + an acetoacetyl-[acp] + CO2 (EC 2.3.1.86, 2.3.1.85, 2.3.1.41)
   enzyme: acetoacetyl-[acp] synthase, encoded by 47508, 42572; evidence: computational
4. an acetoacetyl-[acp] + NADPH + H+ => a (3R)-3-hydroxybutanoyl-[acp] + NADP+ (EC 2.3.1.86, 2.3.1.85, 1.1.1.100)
   enzyme: acetoacetyl-[acyl-carrier protein] reductase, encoded by 47508, 62958, 42572; evidence: computational
5. a (3R)-3-hydroxybutanoyl-[acp] => H2O + a (2E)-but-2-enoyl-[acp] (EC 2.3.1.86, 2.3.1.85, 4.2.1.59)
   enzyme: (3R)-3-hydroxybutanoyl-[acyl-carrier-protein] hydratase, encoded by 47508, 53697, 42572; evidence: computational
6. a (2E)-but-2-enoyl-[acp] + NADPH + H+ => a butanoyl-[acp] + NADP+ (EC 1.3.1.10, 1.3.1.39, 2.3.1.85, 2.3.1.86)
   enzyme: crotonyl-[acyl-carrier protein] reductase (NADP), encoded by 47508, 42572; evidence: computational
7. a butanoyl-[acp] + a malonyl-[acp] + H+ => a 3-oxohexanoyl-[acp] + CO2 + a soluble [acyl-carrier protein] (EC 2.3.1.41)
   no enzyme is linked to this step in the database
8. a 3-oxohexanoyl-[acp] + 2 NADPH + 3 H+ + a malonyl-[acp] => a 3-oxooctanoyl-[acp] + 2 NADP+ + H2O + CO2 + a soluble [acyl-carrier protein]
   no enzyme is linked to this step in the database
9. a 3-oxooctanoyl-[acp] + 2 NADPH + 2 H+ => an octanoyl-[acp] + 2 NADP+ + H2O
   no enzyme is linked to this step in the database

Genes (25): 66905, 27575, 65159, 26470, 9998, 64553, 16677, 58178, 58181, 49000, 44339, 47508, 58179, 42572, 27235, 62958, 53697, 42882, 25540, 53333, 33281, 53334, 66711, 46287, 31421

Pathway name: octanoyl-[acyl-carrier protein] biosynthesis (mitochondria, yeast)

Identifier: PWY-7388
Synonyms: octanoyl-ACP biosynthesis (mitochondria, yeast)
Pathway class: Fatty Acid Biosynthesis
Evidence: computational

Summary:
Supporting evidence for this pathway in Coccomyxa subellipsoidea C-169: This pathway is on the list of Accept-If-Predicted Pathways, which includes pathways that are present widely throughout the plant kingdom. 

Summary from MetaCyc:

Fatty acid biosynthesis in eukaryotic organisms is carried out in independent, dual cellular locations, the cytosol with fatty acid synthase (FAS) complexes (FAS I type) synthesizing fatty acids [PMID 6137188, 16950653] (for example palmitate biosynthesis (cytoplasm)) and the mitochondria where monofunctional enzymes encoded in the yeast nucleus catalyze the various steps of fatty acid biosynthesis (FAS II type) [PMID 19028688, 9187370]. The latter resembles the bacterial FAS II system (see lipoate biosynthesis and incorporation I, lipoate biosynthesis and incorporation II) but except for octanoate, the precursor for (R)-lipoate [PMID 9218413], the functions of other final products made by the pathway remain unclear and require further research [PMID 19028688].

It has been speculated that the main purpose of mitochondrial fatty acid biosynthesis lies in the maintenance of mitochondria [PMID 11509667] and respiration [PMID 16246072] which is closely connected to (R)-lipoate biosynthesis and incorporation [PMID 9037098, 9218413, 18779316] but may also contribute fatty acids as constituent of mitochondrial phospholipid membranes. In addition, novel links have been proposed to exist between mitochondrial fatty acid synthesis and RNA processing where products from the mitochondrial FAS II pathway are required for RNase P activity in yeast which in turn is controlled by positive feedback mechanisms [PMID 18779316, 19686777].

The mitochondrial fatty acid biosynthesis type II is characterized by six enzymatic steps which produce an acyl-acyl carrier protein (acyl-ACP). This acyl-ACP is condensed with a malonyl-[acp] formed in the first two steps of the pathway which elongates the acyl chain by two carbons. The cycle is repeated until the final fatty acid has been produced [PMID 18779316]. The first and crucial enzymatic step in the pathway is the formation of mitochondrial malonyl-CoA by the acetyl-coenzyme A carboxylase encoded by HFA1 [PMID 14761959, 7906156]. HFA1 is the mitochondrial counterpart of the cytoplasmatic acetyl-coenzyme A carboxylase (ACC1) also producing malonyl-CoA which is however unable to permeate the membrane barrier of the mitochondria. The following conversion of malonyl-CoA to a malonyl-[acp] is catalyzed by the malonyl CoA-acyl carrier protein transacylase (MCT1) [PMID 9388293]. In a condensation reaction with either acetyl-CoA or an acetyl-[acp], a malonyl-[acp] is converted to an acetoacetyl-[acp] carried out by the 3-oxoacyl-[acyl-carrier-protein] synthase (CEM1) [PMID 8412701, 7988550] which is the initiating reaction into the cycle as well as the elongating reaction once the cycle has been run. 

The subsequent reduction to a (3R)-3-hydroxybutanoyl-[acp] by the 3-oxoacyl-[acyl-carrier-protein] reductase (OAR1) [PMID 9388293, 14562095] is followed by the dehydration reaction that produces a (2E)-but-2-enoyl-[acp] [PMID 15387819]. The catalyzing 3-hydroxyacyl-ACP dehydratase (HTD2) differs from the prior enzymes in the pathway by a lack of homology to the corresponding prokaryotic enzyme. The final step in the pathway is also catalyzed by an enzyme which shows no obvious homology to its bacterial counterpart. The enoyl-[acyl-carrier-protein] reductase (ETR1) catalyzes the formation of the end product of the first fatty acid synthesis II cycle, i.e. a butanoyl-[acp] [PMID 11509667, 12614607] which after condensation with a malonyl-[acp] and required repetition of the cycle will produce OCTANOYL-ACP, the precursor for (R)-lipoate biosynthesis (see lipoate biosynthesis and incorporation IV (yeast)).
